Organism: Arabidopsis thaliana
Source: MapMan bin assignment (PLAZA 5.0)

Genes assigned to this bin (2):
- AT3G16650 (Transducin/WD40 repeat-like superfamily protein)
- PRL1 (pleiotropic regulatory locus 1)

MapMan bin: RNA processing > pre-mRNA splicing > spliceosome-associated non-snRNP MOS4-associated complex (MAC) > core components > component PRL1/MAC2
Identifier: 16.2.5.1.3
Parent bin: RNA processing > pre-mRNA splicing > spliceosome-associated non-snRNP MOS4-associated complex (MAC) > core components
